Pathway: Streptomycin biosynthesis - Xanthomonas hortorum pv. gardneri
KEGG pathway xga00521
Organism: Xanthomonas hortorum pv. gardneri (Prokaryotes > Bacteria > other Gammaproteobacteria > Xanthomonas)
Projected from a reference pathway through KEGG orthologs, so not all of it need apply to this organism.
Class: Metabolism > Biosynthesis of other secondary metabolites

## dTDP-L-Rha biosynthesis, Glc-1P => dTDP-L-Rha (module M00793, complete in this genome)
Step 1: D-Glucose 1-phosphate => dTDP-glucose. dTTP + D-Glucose 1-phosphate <=> Diphosphate + dTDP-glucose (R02328, EC 2.7.7.24). Catalysed by glucose-1-phosphate thymidylyltransferase: BI317_04160.
Step 2: dTDP-glucose => dTDP-4-oxo-6-deoxy-D-glucose. dTDP-glucose <=> dTDP-4-oxo-6-deoxy-D-glucose + H2O (R06513, EC 4.2.1.46). Catalysed by dTDP-glucose 4,6-dehydratase: BI317_04155.
Step 3: dTDP-4-oxo-6-deoxy-D-glucose <=> dTDP-4-dehydro-beta-L-rhamnose (R06514, EC 5.1.3.13). Catalysed by dTDP-4-dehydrorhamnose 3,5-epimerase: BI317_12580, BI317_04165.
Step 4: dTDP-4-dehydro-beta-L-rhamnose => dTDP-L-rhamnose. dTDP-L-rhamnose + NADP+ <=> dTDP-4-dehydro-beta-L-rhamnose + NADPH + H+ (R02777, EC 1.1.1.133). Catalysed by dTDP-4-dehydrorhamnose reductase: BI317_04170.

## Further reactions
D-Glucose 1-phosphate <=> D-Glucose 6-phosphate (R08639, EC 5.4.2.2). Catalysed by phosphomannomutase / phosphoglucomutase: BI317_02960, BI317_04180.
1D-myo-Inositol 3-phosphate => myo-Inositol. 1D-myo-Inositol 3-phosphate + H2O <=> myo-Inositol + Orthophosphate (R01187, EC 3.1.3.25). Catalysed by myo-inositol-1(or 4)-monophosphatase: BI317_11235.
D-Glucose => D-Glucose 6-phosphate. ATP + D-Glucose <=> ADP + D-Glucose 6-phosphate (R00299, EC 2.7.1.2). Catalysed by glucokinase: BI317_17600, BI317_11965.

## Modules complete in this genome
dTDP-L-Rha biosynthesis, Glc-1P => dTDP-L-Rha (M00793)
